A KEGG organism pathway
Organism: Sphingopyxis sp. J-6 (Prokaryotes > Bacteria > Alphaproteobacteria > Sphingopyxis)
Derived from the reference map by orthology, which does not show that the pathway is active here.

## Reaction sequence 1
(1) Pyruvate => (S)-2-Acetolactate. (S)-2-Acetolactate + CO2 <=> 2 Pyruvate (R00226, EC 2.2.1.6). Catalysed by acetolactate synthase I/II/III large subunit: V6U71_00675, V6U71_03015, ilvB (V6U71_07025); acetolactate synthase I/III small subunit: ilvN (V6U71_07020).
(2) (S)-2-Acetolactate <=> 3-Hydroxy-3-methyl-2-oxobutanoic acid (R05071, EC 1.1.1.86). Catalysed by ketol-acid reductoisomerase: ilvC (V6U71_07015).
(3) 3-Hydroxy-3-methyl-2-oxobutanoic acid <=> (R)-2,3-Dihydroxy-3-methylbutanoate. (R)-2,3-Dihydroxy-3-methylbutanoate + NADP+ <=> 3-Hydroxy-3-methyl-2-oxobutanoic acid + NADPH + H+ (R04440, EC 1.1.1.86). Catalysed by ketol-acid reductoisomerase: ilvC.
  Alternative to steps 2-3: (S)-2-Acetolactate => (R)-2,3-Dihydroxy-3-methylbutanoate. (R)-2,3-Dihydroxy-3-methylbutanoate + NADP+ <=> (S)-2-Acetolactate + NADPH + H+ (R04439, EC 1.1.1.86). Catalysed by ketol-acid reductoisomerase: ilvC.
(4) (R)-2,3-Dihydroxy-3-methylbutanoate => 3-Methyl-2-oxobutanoic acid. (R)-2,3-Dihydroxy-3-methylbutanoate <=> 3-Methyl-2-oxobutanoic acid + H2O (R04441, EC 4.2.1.9). Catalysed by dihydroxy-acid dehydratase: ilvD (V6U71_08715).
(5) 3-Methyl-2-oxobutanoic acid => L-Valine. L-Valine + 2-Oxoglutarate <=> 3-Methyl-2-oxobutanoic acid + L-Glutamate (R01214, EC 2.6.1.42). Catalysed by branched-chain amino acid aminotransferase: V6U71_12420.
(6) New starting compound: 2-Oxobutanoate => (S)-2-Aceto-2-hydroxybutanoate. Pyruvate + 2-Oxobutanoate <=> (S)-2-Aceto-2-hydroxybutanoate + CO2 (R08648, EC 2.2.1.6). Catalysed by acetolactate synthase I/II/III large subunit: V6U71_00675, V6U71_03015, ilvB; acetolactate synthase I/III small subunit: ilvN.
(7) (S)-2-Aceto-2-hydroxybutanoate <=> (R)-3-Hydroxy-3-methyl-2-oxopentanoate (R05069, EC 1.1.1.86). Catalysed by ketol-acid reductoisomerase: ilvC.
(8) (R)-3-Hydroxy-3-methyl-2-oxopentanoate <=> (R)-2,3-Dihydroxy-3-methylpentanoate. (R)-2,3-Dihydroxy-3-methylpentanoate + NADP+ <=> (R)-3-Hydroxy-3-methyl-2-oxopentanoate + NADPH + H+ (R05068, EC 1.1.1.86). Catalysed by ketol-acid reductoisomerase: ilvC.
(9) (R)-2,3-Dihydroxy-3-methylpentanoate => (S)-3-Methyl-2-oxopentanoic acid. (R)-2,3-Dihydroxy-3-methylpentanoate <=> (S)-3-Methyl-2-oxopentanoic acid + H2O (R05070, EC 4.2.1.9). Catalysed by dihydroxy-acid dehydratase: ilvD.
(10) (S)-3-Methyl-2-oxopentanoic acid => L-Isoleucine. L-Isoleucine + 2-Oxoglutarate <=> (S)-3-Methyl-2-oxopentanoic acid + L-Glutamate (R02199, EC 2.6.1.42). Catalysed by branched-chain amino acid aminotransferase: V6U71_12420.

## Reaction sequence 2
(1) 3-Methyl-2-oxobutanoic acid + Acetyl-CoA => alpha-Isopropylmalate. alpha-Isopropylmalate + CoA <=> Acetyl-CoA + 3-Methyl-2-oxobutanoic acid + H2O (R01213, EC 2.3.3.13). Catalysed by 2-isopropylmalate synthase: leuA (V6U71_06945).
(2) alpha-Isopropylmalate <=> (2R,3S)-3-Isopropylmalate. alpha-Isopropylmalate <=> 2-Isopropylmaleate + H2O (R03968, EC 4.2.1.33). Catalysed by 3-isopropylmalate/(R)-2-methylmalate dehydratase large subunit: leuC (V6U71_01980), leuC (V6U71_04260), leuC (V6U71_05830); 3-isopropylmalate/(R)-2-methylmalate dehydratase small subunit: leuD (V6U71_01985), leuD (V6U71_04265), leuD (V6U71_05835). Then: (2R,3S)-3-Isopropylmalate <=> 2-Isopropylmaleate + H2O (R04001, EC 4.2.1.33). Catalysed by 3-isopropylmalate/(R)-2-methylmalate dehydratase large subunit: leuC; 3-isopropylmalate/(R)-2-methylmalate dehydratase small subunit: leuD.
(3) (2R,3S)-3-Isopropylmalate => 4-Methyl-2-oxopentanoate. (2R,3S)-3-Isopropylmalate + NAD+ <=> (2S)-2-Isopropyl-3-oxosuccinate + NADH + H+ (R04426, EC 1.1.1.85). Catalysed by 3-isopropylmalate dehydrogenase: leuB (V6U71_10145). Then: 4-Methyl-2-oxopentanoate + CO2 <=> (2S)-2-Isopropyl-3-oxosuccinate (R01652). Non-enzymatic.

## Reaction sequence 3 (genes listed for only part of it)
(1) Pyruvate => (R)-2-Methylmalate. Reaction R07399. No gene is listed for this step.
(2) (R)-2-Methylmalate => 2-Methylmaleate. (R)-2-Methylmalate <=> 2-Methylmaleate + H2O (R03896, EC 4.2.1.35). Catalysed by 3-isopropylmalate/(R)-2-methylmalate dehydratase large subunit: leuC; 3-isopropylmalate/(R)-2-methylmalate dehydratase small subunit: leuD.
(3) 2-Methylmaleate => D-erythro-3-Methylmalate. 2-Methylmaleate + H2O <=> D-erythro-3-Methylmalate (R03898, EC 4.2.1.35). Catalysed by 3-isopropylmalate/(R)-2-methylmalate dehydratase large subunit: leuC; 3-isopropylmalate/(R)-2-methylmalate dehydratase small subunit: leuD.
(4) D-erythro-3-Methylmalate => 2-Oxobutanoate. 2-Oxobutanoate + CO2 + NADH + H+ <=> D-erythro-3-Methylmalate + NAD+ (R00994, EC 1.1.1.85). Catalysed by 3-isopropylmalate dehydrogenase: leuB.

## Further reactions
  L-Threonine => 2-Oxobutanoate. L-Threonine <=> 2-Oxobutanoate + Ammonia (R00996, EC 4.3.1.19). Catalysed by threonine dehydratase: V6U71_01780, V6U71_08790.
  3-Methyl-2-oxobutanoic acid => L-Valine. L-Valine + H2O + NAD+ <=> 3-Methyl-2-oxobutanoic acid + Ammonia + NADH + H+ (R01434, EC 1.4.1.9). Catalysed by leucine dehydrogenase: V6U71_05770, V6U71_06835, V6U71_15190, V6U71_16040.
  (S)-3-Methyl-2-oxopentanoic acid => L-Isoleucine. L-Isoleucine + NAD+ + H2O <=> (S)-3-Methyl-2-oxopentanoic acid + Ammonia + NADH + H+ (R02196, EC 1.4.1.9). Catalysed by leucine dehydrogenase: V6U71_05770, V6U71_06835, V6U71_15190, V6U71_16040.
  L-Leucine <=> 4-Methyl-2-oxopentanoate. L-Leucine + H2O + NAD+ <=> 4-Methyl-2-oxopentanoate + Ammonia + NADH + H+ (R01088, EC 1.4.1.9). Catalysed by leucine dehydrogenase: V6U71_05770, V6U71_06835, V6U71_15190, V6U71_16040.
  L-Leucine <=> 4-Methyl-2-oxopentanoate. L-Leucine + 2-Oxoglutarate <=> 4-Methyl-2-oxopentanoate + L-Glutamate (R01090, EC 2.6.1.42). Catalysed by branched-chain amino acid aminotransferase: V6U71_12420.

Name of this pathway: Valine, leucine and isoleucine biosynthesis - Sphingopyxis sp. J-6
KEGG pathway spjj00290
Class: Metabolism > Amino acid metabolism

## Modules complete in this genome
  Valine/isoleucine biosynthesis, pyruvate => valine / 2-oxobutanoate => isoleucine (M00019)
  Isoleucine biosynthesis, threonine => 2-oxobutanoate => isoleucine (M00570)
  Leucine biosynthesis, 2-oxoisovalerate => 2-oxoisocaproate (M00432)
